Organism: Fragaria vesca
Source: MapMan bin assignment (PLAZA 5.0)

Aminotransferase (5):
FvH4_1g18510, FvH4_2g32420, FvH4_2g32430, FvH4_2g02760, FvH4_2g02870

Alpha-keto dehydrogenase complex (3):
FvH4_3g45860, FvH4_4g20900, FvH4_4g18561

Isovaleryl-CoA-dehydrogenase (1):
FvH4_3g32900

3-hydroxyisobutyryl-CoA hydrolase (8):
FvH4_2g41110, FvH4_7g06730, FvH4_7g08010, FvH4_7g09160, FvH4_7g10610, FvH4_7g15030, FvH4_7g16010, FvH4_7g18470

Leucine (5):
FvH4_1g30200, FvH4_2g05870, FvH4_2g23110, FvH4_5g19890, FvH4_5g27390

Valine (4):
FvH4_1g19320, FvH4_2g11410, FvH4_2g11390, FvH4_3g10220

Isoleucine (1):
FvH4_3g10220

Acyl-CoA dehydrogenase oxidation (3):
FvH4_4g10960, FvH4_3g22000, FvH4_4g03430

MapMan bin: Amino acid metabolism > degradation > branched-chain amino acid
Identifier: 4.2.7
Parent bin: Amino acid metabolism > degradation
Child terms with annotated genes: Amino acid metabolism > degradation > branched-chain amino acid > branched-chain aminotransferase (BCAT) (5); Amino acid metabolism > degradation > branched-chain amino acid > branched-chain alpha-keto acid dehydrogenase complex (3); Amino acid metabolism > degradation > branched-chain amino acid > isovaleryl-CoA-dehydrogenase (IVDH) (1); Amino acid metabolism > degradation > branched-chain amino acid > 3-hydroxyisobutyryl-CoA hydrolase (CHY) (8); Amino acid metabolism > degradation > branched-chain amino acid > leucine (5); Amino acid metabolism > degradation > branched-chain amino acid > valine (4); Amino acid metabolism > degradation > branched-chain amino acid > isoleucine (1); Amino acid metabolism > degradation > branched-chain amino acid > acyl-CoA dehydrogenase oxidation (3)
